Organism: Sulfurimonas paralvinellae. Proteins placed by automatic annotation (unreviewed entries).

Sub-pathway: dimethylallyl diphosphate from (2E)-4-hydroxy-3-methylbutenyl diphosphate
Step 1 of 1: 4-hydroxy-3-methylbut-2-enyl diphosphate reductase (EC 1.17.7.4). Genes: ispH (FM071_03910, A0A7M1B6V4)
  isopentenyl diphosphate + 2 oxidized [2Fe-2S]-[ferredoxin] + H2O = (2E)-4-hydroxy-3-methylbut-2-enyl diphosphate + 2 reduced [2Fe-2S]-[ferredoxin] + 2 H(+) [RHEA:24488]
  dimethylallyl diphosphate + 2 oxidized [2Fe-2S]-[ferredoxin] + H2O = (2E)-4-hydroxy-3-methylbut-2-enyl diphosphate + 2 reduced [2Fe-2S]-[ferredoxin] + 2 H(+) [RHEA:24825]

Pathway: dimethylallyl diphosphate biosynthesis (isoprenoid biosynthesis) in Sulfurimonas paralvinellae.
